Pentose and glucuronate interconversions in Rouxiella chamberiensis 130333
Subsystem of EMBL GEMs Rouxiella chamberiensis 130333, a genome-scale metabolic model of Rouxiella chamberiensis 130333. It holds 3 reactions and 3 genes.
The model file names no subsystems; reactions are grouped by the subsystem or pathway that their identifiers have in BiGG, VMH, KEGG or MetaCyc, so a group may be only a fragment of its pathway.

- H+ [extracellular space] + Ribitol [extracellular space] -> H+ [cytosol] + Ribitol [cytosol]. Ribitol transport in via proton symporter, encoded by WP_045047391.1.
- NAD+ + Ribitol <-> H+ + NADH + D-Ribulose in the cytosol. Ribitol dehydrogenase (EC 1.1.1.56), encoded by WP_045047681.1.
- ATP + D-Ribulose -> ADP + H+ + D-Ribulose 5-phosphate in the cytosol. RBK Dr (EC 2.7.1.16, 2.7.1.47), encoded by WP_045049535.1.

Genes: WP_045049535.1, WP_045047681.1, WP_045047391.1